Pathway: Cyanoamino acid metabolism - Streptococcus ilei I-P16
KEGG pathway sip00460
Organism: Streptococcus ilei I-P16 (Prokaryotes > Bacteria > Bacilli > Streptococcus)
Projected from a reference pathway through KEGG orthologs, so not all of it need apply to this organism.
Class: Metabolism > Metabolism of other amino acids

Reactions:
L-Aspartate => L-Asparagine. ATP + L-Aspartate + Ammonia <=> AMP + Diphosphate + L-Asparagine (R00483, EC 6.3.1.1). Catalysed by aspartate--ammonia ligase: N597_09730.
L-Asparagine => L-Aspartate. L-Asparagine + H2O <=> L-Aspartate + Ammonia (R00485, EC 3.5.1.1). Catalysed by L-asparaginase: N597_07225.
Glycine <=> L-Serine. 5,10-Methylenetetrahydrofolate + Glycine + H2O <=> Tetrahydrofolate + L-Serine (R00945, EC 2.1.2.1). Catalysed by glycine hydroxymethyltransferase: N597_04305.
